Oxidative Phosphorylation in Salibacterium halotolerans S7
Subsystem of EMBL GEMs Salibacterium halotolerans S7, a genome-scale metabolic model of Salibacterium halotolerans S7. It holds 13 reactions and 13 genes.
The model file names no subsystems; reactions are grouped by the subsystem or pathway that their identifiers have in BiGG, VMH, KEGG or MetaCyc, so a group may be only a fragment of its pathway.

- Glycerol 3-phosphate + Ubiquinone-8 => Dihydroxyacetone phosphate + Ubiquinol-8 in the cytosol. Glycerol-3-phosphate dehydrogenase (ubiquinone-8), encoded by WP_093337291.1.
- Glycerol 3-phosphate + Menaquinone 8 => Dihydroxyacetone phosphate + Menaquinol 8 in the cytosol. Glycerol-3-phosphate dehydrogenase (menaquinone-8), encoded by WP_093337291.1.
- Ubiquinone-8 [cytosol] + D-Glucose [periplasm] + H2O [periplasm] => Ubiquinol-8 [cytosol] + D-Gluconate [periplasm] + H+ [periplasm]. Glucose dehydrogenase (ubiquinone-8 as acceptor) (periplasm), encoded by WP_093336573.1.
- H+ + Menaquinone 8 + NADH => Menaquinol 8 + NAD+ in the cytosol. NADH dehydrogenase (menaquinone-8 & 0 protons), encoded by WP_093336168.1 or WP_093336909.1.
- H+ + NADH + Ubiquinone-8 => NAD+ + Ubiquinol-8 in the cytosol. NADH dehydrogenase (ubiquinone-8 ), encoded by WP_093336909.1.
- H+ + NADPH + Ubiquinone-8 => NADP+ + Ubiquinol-8 in the cytosol. NADPH Quinone Reductase (Ubiquinone-8), encoded by WP_093338931.1.
- H+ + Menaquinone 8 + NADPH => Menaquinol 8 + NADP+ in the cytosol. NADPH Quinone Reductase (Menaquinone-8), encoded by WP_093336168.1.
- 5 H+ + 3 NADH + Nitrite => 2 H2O + 3 NAD+ + Ammonium in the cytosol. Nitrite Reductase (NADH) (EC 1.7.1.4), encoded by WP_093337504.1 and WP_093337506.1.
- H+ + NADPH + Ubiquinone => NADP+ + Ubiquinol in the cytosol. QRr, encoded by WP_093338931.1.
- H+ + NADPH + Oxidized thioredoxin => NADP+ + Reduced thioredoxin in the cytosol. Thioredoxin reductase (NADPH) (EC 1.8.1.9), encoded by WP_093334656.1 or WP_093334808.1 or WP_093336602.1 or WP_093338314.1 or WP_093339476.1 or WP_093339489.1.
- 2-Demethylmenaquinol 8 [cytosol] + Dimethyl sulfoxide [extracellular space] => 2-Demethylmenaquinone 8 [cytosol] + Dimethyl sulfide [extracellular space] + H2O [extracellular space]. Dimethyl sulfoxide reductase (Demethylmenaquinol 8), no gene assigned.
- 2-Demethylmenaquinone 8 + Glycerol 3-phosphate => 2-Demethylmenaquinol 8 + Dihydroxyacetone phosphate in the cytosol. Glycerol-3-phosphate dehydrogenase (demethylmenaquinone-8) (EC 1.1.99.5), encoded by WP_093337291.1.
- 2-Demethylmenaquinone 8 + H+ + NADH => 2-Demethylmenaquinol 8 + NAD+ in the cytosol. NADH dehydrogenase (demethylmenaquinone-8 & 0 protons), encoded by WP_093336909.1.

Genes: WP_093337291.1, WP_093336573.1, WP_093336168.1, WP_093336909.1, WP_093338931.1, WP_093337504.1, WP_093337506.1, WP_093334656.1, WP_093334808.1, WP_093336602.1, WP_093338314.1, WP_093339476.1, WP_093339489.1